Phosphatidylglycerol biosynthesis in Terribacillus halophilus

Class: Phospholipid metabolism. Proteins placed by automatic annotation (unreviewed entries).

Sub-pathway: phosphatidylglycerol from CDP-diacylglycerol
Step 1 of 2: CDP-diacylglycerol--glycerol-3-phosphate 1-phosphatidyltransferase (EC 2.7.8.5). Genes: SAMN05421663_103124 (A0A1G6MZF0)
  a CDP-1,2-diacyl-sn-glycerol + sn-glycerol 3-phosphate = a 1,2-diacyl-sn-glycero-3-phospho-(1'-sn-glycero-3'-phosphate) + CMP + H(+) [RHEA:12593]
